Organism: Peronospora effusa. Proteins placed by automatic annotation (unreviewed entries).

Sub-pathway: 4-aminobenzoate from chorismate
Step 1 of 2: aminodeoxychorismate synthase (EC 2.6.1.85). Genes: DD238_007327 (A0A3M6V8L3)
  chorismate + L-glutamine = 4-amino-4-deoxychorismate + L-glutamate [RHEA:11672]

Sub-pathway: 7,8-dihydrofolate from 2-amino-4-hydroxy-6-hydroxymethyl-7,8-dihydropteridine diphosphate and 4-aminobenzoate
Step 1 of 2: dihydropteroate synthase (EC 2.5.1.15); 2-amino-4-hydroxy-6-hydroxymethyldihydropteridine diphosphokinase (EC 2.7.6.3). Genes: DD238_006896 (A0A3M6VKS7)
  (7,8-dihydropterin-6-yl)methyl diphosphate + 4-aminobenzoate = 7,8-dihydropteroate + diphosphate [RHEA:19949]
  6-hydroxymethyl-7,8-dihydropterin + ATP = (7,8-dihydropterin-6-yl)methyl diphosphate + AMP + H(+) [RHEA:11412]

Sub-pathway: 5,6,7,8-tetrahydrofolate from 7,8-dihydrofolate
Step 1 of 1: dihydrofolate reductase (EC 1.5.1.3); thymidylate synthase (EC 2.1.1.45). Genes: DD238_000506 (A0A3M6VQI0)
  (6S)-5,6,7,8-tetrahydrofolate + NADP(+) = 7,8-dihydrofolate + NADPH + H(+) [RHEA:15009]
  dUMP + (6R)-5,10-methylene-5,6,7,8-tetrahydrofolate = 7,8-dihydrofolate + dTMP [RHEA:12104]

Pathway: tetrahydrofolate biosynthesis (cofactor biosynthesis) in Peronospora effusa.
